Urate degradation in Peteryoungia ipomoeae

Class: Purine metabolism. Proteins placed by automatic annotation (unreviewed entries).

Sub-pathway: (S)-allantoin from urate
Step 3 of 3: 2-oxo-4-hydroxy-4-carboxy-5-ureidoimidazoline decarboxylase (EC 4.1.1.97). Genes: uraD (FAA97_00480, A0A4S8P6D0)
  5-hydroxy-2-oxo-4-ureido-2,5-dihydro-1H-imidazole-5-carboxylate + H(+) = (S)-allantoin + CO2 [RHEA:26301]
